EMBL GEMs Blastococcus saxobsidens DD2: Tyrosine metabolism
Organism: Blastococcus saxobsidens DD2
8 reactions and 6 genes.
The model file names no subsystems; reactions are grouped by the subsystem or pathway that their identifiers have in BiGG, VMH, KEGG or MetaCyc, so a group may be only a fragment of its pathway.

1. 4 Hydroxyphenylpyruvateoxygen oxidoreductase (34HPPOR), EC 1.13.11.27
   3-(4-Hydroxyphenyl)pyruvate + O2 -> CO2 + Homogentisate  (cytosol)
   Genes: WP_014376952.1

2. Homogentisateoxygen 1 2 oxidoreductase  decyclizing (HGNTOR), EC 1.13.11.5
   O2 + Homogentisate -> H+ + 4 Maleylacetoacetate  (cytosol)
   Genes: WP_014376951.1

3. Maleylacetoacetate isomerase (MACACI), EC 5.2.1.2
   4 Maleylacetoacetate -> 4 Fumarylacetoacetate  (cytosol)

4. Fumarylacetoacetase (FUMAC), EC 3.7.1.2
   H2O + 4 Fumarylacetoacetate -> Acetoacetate + Fumarate + H+  (cytosol)
   Genes: WP_014376740.1 or WP_014376950.1

5. 4 carboxy 2 hydroxymuconate 6 semialdehyde dehydrogenase (4C2HM6SADH), EC 1.2.1.60
   H2O + NAD+ + 2-Hydroxy-5-carboxymethylmuconate-Semialdehyde -> 2 H+ + NADH + 5-Carboxymethyl-2-hydroxymuconate  (cytosol)

6. 5 carboxymethyl 2 hydroxymuconate delta isomerase (5CM2HMUDI), EC 5.3.3.10
   5-Carboxymethyl-2-hydroxymuconate -> 5-Carboxy-2-oxohept-3-enedioate  (cytosol)

7. 2-hydroxyhepta-2,4-diene-1,7-dioate isomerase (HHDDI)
   2-Hydroxyhepta-2-4-dienedioate <-> 2-Oxohept-3-ene-1,7-dioate  (cytosol)
   Genes: WP_014377312.1

8. 2-oxo-hept-3-ene-1,7-dioate hydratase (OHEDH), EC 4.2.1.-
   H2O + 2-Oxohept-3-ene-1,7-dioate -> 2,4-Dihydroxyhept-2-enedioate  (cytosol)
   Genes: WP_041776616.1

Genes: WP_014376952.1, WP_014376740.1, WP_014376950.1, WP_014376951.1, WP_014377312.1, WP_041776616.1